# RNA processing > ribonuclease activities

Organism: Cyanidioschyzon merolae
Source: MapMan bin assignment (Mercator4 X4, Ensembl Plants 39)

RNA processing > ribonuclease activities > RNase P ribonuclease activities (5):
CYME_CMR143C, CYME_CMI187C, CYME_CMG096C, CYME_CMM152C, CYME_CMO008C

RNA processing > ribonuclease activities > RNase Z endoribonuclease (1):
CYME_CMO192C

Identifier: 16.5
Parent bin: RNA processing
Child terms with annotated genes: RNA processing > ribonuclease activities > RNase P ribonuclease activities (5); RNA processing > ribonuclease activities > RNase Z endoribonuclease (1)
